Regulon: LOC104216754 targets (part 3 of 4)
Species: Nicotiana sylvestris
Database: PlantRegMap

Genes with the motif in their promoter, continued:
LOC104230210 LOC104230215 LOC104230216 LOC104230221 LOC104230225 LOC104230227 LOC104230230 LOC104230236 LOC104230255 LOC104230273 LOC104230275 LOC104230277 LOC104230294 LOC104230297 LOC104230305 LOC104230306 LOC104230313 LOC104230316 LOC104230331 LOC104230340 LOC104230347 LOC104230348 LOC104230352 LOC104230366 LOC104230367
LOC104230371 LOC104230374 LOC104230380 LOC104230381 LOC104230383 LOC104230395 LOC104230409 LOC104230417 LOC104230420 LOC104230434 LOC104230435 LOC104230447 LOC104230456 LOC104230461 LOC104230463 LOC104230464 LOC104230485 LOC104230491 LOC104230504 LOC104230505 LOC104230516 LOC104230525 LOC104230527 LOC104230528 LOC104230548
LOC104230562 LOC104230563 LOC104230579 LOC104230604 LOC104230605 LOC104230613 LOC104230617 LOC104230619 LOC104230625 LOC104230627 LOC104230629 LOC104230637 LOC104230652 LOC104230657 LOC104230677 LOC104230681 LOC104230682 LOC104230685 LOC104230703 LOC104230718 LOC104230734 LOC104230741 LOC104230749 LOC104230752 LOC104230759
LOC104230778 LOC104230783 LOC104230784 LOC104230785 LOC104230786 LOC104230794 LOC104230800 LOC104230801 LOC104230806 LOC104230810 LOC104230812 LOC104230816 LOC104230818 LOC104230819 LOC104230820 LOC104230821 LOC104230831 LOC104230838 LOC104230855 LOC104230859 LOC104230863 LOC104230878 LOC104230883 LOC104230890 LOC104230902
LOC104230917 LOC104230931 LOC104230938 LOC104230942 LOC104230946 LOC104230950 LOC104230959 LOC104230971 LOC104230995 LOC104230996 LOC104230998 LOC104231003 LOC104231004 LOC104231006 LOC104231014 LOC104231016 LOC104231027 LOC104231046 LOC104231049 LOC104231065 LOC104231070 LOC104231087 LOC104231113 LOC104231114 LOC104231115
LOC104231119 LOC104231121 LOC104231123 LOC104231129 LOC104231131 LOC104231135 LOC104231141 LOC104231179 LOC104231186 LOC104231188 LOC104231189 LOC104231195 LOC104231196 LOC104231208 LOC104231211 LOC104231212 LOC104231220 LOC104231232 LOC104231235 LOC104231248 LOC104231253 LOC104231257 LOC104231261 LOC104231268 LOC104231276
LOC104231281 LOC104231287 LOC104231292 LOC104231295 LOC104231308 LOC104231328 LOC104231331 LOC104231336 LOC104231347 LOC104231350 LOC104231354 LOC104231363 LOC104231367 LOC104231368 LOC104231369 LOC104231370 LOC104231372 LOC104231402 LOC104231413 LOC104231417 LOC104231436 LOC104231442 LOC104231451 LOC104231455 LOC104231461
LOC104231484 LOC104231486 LOC104231497 LOC104231500 LOC104231501 LOC104231502 LOC104231506 LOC104231507 LOC104231508 LOC104231512 LOC104231516 LOC104231526 LOC104231533 LOC104231545 LOC104231552 LOC104231555 LOC104231567 LOC104231570 LOC104231596 LOC104231605 LOC104231606 LOC104231613 LOC104231616 LOC104231628 LOC104231636
LOC104231644 LOC104231645 LOC104231647 LOC104231661 LOC104231666 LOC104231668 LOC104231669 LOC104231673 LOC104231674 LOC104231684 LOC104231691 LOC104231693 LOC104231699 LOC104231709 LOC104231714 LOC104231717 LOC104231718 LOC104231722 LOC104231723 LOC104231728 LOC104231741 LOC104231746 LOC104231748 LOC104231749 LOC104231750
LOC104231758 LOC104231766 LOC104231797 LOC104231798 LOC104231799 LOC104231808 LOC104231812 LOC104231818 LOC104231826 LOC104231834 LOC104231839 LOC104231840 LOC104231841 LOC104231850 LOC104231857 LOC104231876 LOC104231885 LOC104231887 LOC104231889 LOC104231892 LOC104231893 LOC104231900 LOC104231906 LOC104231908 LOC104231918
LOC104231927 LOC104231929 LOC104231936 LOC104231943 LOC104231946 LOC104231956 LOC104231959 LOC104231962 LOC104231963 LOC104231972 LOC104231994 LOC104232004 LOC104232012 LOC104232014 LOC104232015 LOC104232016 LOC104232026 LOC104232032 LOC104232035 LOC104232046 LOC104232047 LOC104232054 LOC104232055 LOC104232062 LOC104232063
LOC104232071 LOC104232077 LOC104232083 LOC104232093 LOC104232094 LOC104232095 LOC104232108 LOC104232118 LOC104232126 LOC104232133 LOC104232137 LOC104232146 LOC104232153 LOC104232155 LOC104232159 LOC104232165 LOC104232166 LOC104232168 LOC104232180 LOC104232191 LOC104232194 LOC104232195 LOC104232197 LOC104232201 LOC104232203
LOC104232211 LOC104232212 LOC104232214 LOC104232228 LOC104232231 LOC104232233 LOC104232236 LOC104232239 LOC104232242 LOC104232243 LOC104232247 LOC104232248 LOC104232249 LOC104232255 LOC104232258 LOC104232263 LOC104232265 LOC104232280 LOC104232281 LOC104232282 LOC104232287 LOC104232313 LOC104232317 LOC104232319 LOC104232321
LOC104232325 LOC104232326 LOC104232327 LOC104232331 LOC104232333 LOC104232336 LOC104232339 LOC104232349 LOC104232350 LOC104232353 LOC104232355 LOC104232359 LOC104232362 LOC104232376 LOC104232379 LOC104232386 LOC104232394 LOC104232396 LOC104232399 LOC104232413 LOC104232416 LOC104232420 LOC104232426 LOC104232428 LOC104232431
LOC104232454 LOC104232455 LOC104232474 LOC104232480 LOC104232494 LOC104232498 LOC104232510 LOC104232511 LOC104232513 LOC104232526 LOC104232529 LOC104232530 LOC104232534 LOC104232552 LOC104232556 LOC104232562 LOC104232565 LOC104232572 LOC104232573 LOC104232576 LOC104232584 LOC104232590 LOC104232593 LOC104232602 LOC104232603
LOC104232604 LOC104232610 LOC104232613 LOC104232629 LOC104232636 LOC104232645 LOC104232648 LOC104232649 LOC104232657 LOC104232667 LOC104232668 LOC104232669 LOC104232672 LOC104232673 LOC104232685 LOC104232688 LOC104232693 LOC104232696 LOC104232697 LOC104232705 LOC104232710 LOC104232730 LOC104232750 LOC104232770 LOC104232772
LOC104232778 LOC104232790 LOC104232793 LOC104232813 LOC104232828 LOC104232830 LOC104232842 LOC104232858 LOC104232861 LOC104232875 LOC104232886 LOC104232887 LOC104232892 LOC104232898 LOC104232904 LOC104232905 LOC104232912 LOC104232914 LOC104232927 LOC104232933 LOC104232936 LOC104232940 LOC104232948 LOC104232960 LOC104232963
LOC104232965 LOC104232977 LOC104232988 LOC104232989 LOC104233002 LOC104233015 LOC104233018 LOC104233042 LOC104233053 LOC104233061 LOC104233072 LOC104233073 LOC104233078 LOC104233080 LOC104233084 LOC104233085 LOC104233087 LOC104233104 LOC104233105 LOC104233118 LOC104233122 LOC104233131 LOC104233142 LOC104233160 LOC104233170
LOC104233187 LOC104233189 LOC104233192 LOC104233220 LOC104233223 LOC104233229 LOC104233239 LOC104233241 LOC104233245 LOC104233246 LOC104233258 LOC104233268 LOC104233280 LOC104233281 LOC104233282 LOC104233291 LOC104233299 LOC104233301 LOC104233303 LOC104233313 LOC104233321 LOC104233335 LOC104233345 LOC104233347 LOC104233359
LOC104233360 LOC104233361 LOC104233367 LOC104233371 LOC104233375 LOC104233377 LOC104233388 LOC104233391 LOC104233407 LOC104233423 LOC104233438 LOC104233445 LOC104233458 LOC104233460 LOC104233470 LOC104233499 LOC104233506 LOC104233508 LOC104233518 LOC104233520 LOC104233522 LOC104233524 LOC104233538 LOC104233546 LOC104233564
LOC104233567 LOC104233578 LOC104233584 LOC104233589 LOC104233591 LOC104233604 LOC104233610 LOC104233618 LOC104233620 LOC104233625 LOC104233634 LOC104233637 LOC104233639 LOC104233650 LOC104233653 LOC104233665 LOC104233672 LOC104233674 LOC104233677 LOC104233680 LOC104233688 LOC104233695 LOC104233699 LOC104233701 LOC104233712
LOC104233724 LOC104233727 LOC104233735 LOC104233736 LOC104233748 LOC104233759 LOC104233761 LOC104233765 LOC104233773 LOC104233777 LOC104233779 LOC104233781 LOC104233785 LOC104233786 LOC104233793 LOC104233795 LOC104233796 LOC104233812 LOC104233819 LOC104233820 LOC104233823 LOC104233824 LOC104233828 LOC104233837 LOC104233848
LOC104233849 LOC104233850 LOC104233860 LOC104233861 LOC104233865 LOC104233869 LOC104233879 LOC104233880 LOC104233886 LOC104233894 LOC104233895 LOC104233896 LOC104233900 LOC104233907 LOC104233922 LOC104233929 LOC104233944 LOC104233946 LOC104233951 LOC104233953 LOC104233957 LOC104233992 LOC104233994 LOC104234002 LOC104234018
LOC104234023 LOC104234031 LOC104234040 LOC104234044 LOC104234049 LOC104234054 LOC104234060 LOC104234061 LOC104234063 LOC104234066 LOC104234070 LOC104234073 LOC104234074 LOC104234087 LOC104234091 LOC104234111 LOC104234112 LOC104234125 LOC104234138 LOC104234140 LOC104234145 LOC104234157 LOC104234164 LOC104234175 LOC104234183
LOC104234192 LOC104234206 LOC104234210 LOC104234215 LOC104234216 LOC104234223 LOC104234229 LOC104234233 LOC104234235 LOC104234244 LOC104234245 LOC104234248 LOC104234256 LOC104234279 LOC104234285 LOC104234300 LOC104234308 LOC104234312 LOC104234313 LOC104234319 LOC104234322 LOC104234331 LOC104234344 LOC104234364 LOC104234370
LOC104234386 LOC104234392 LOC104234409 LOC104234414 LOC104234417 LOC104234420 LOC104234430 LOC104234433 LOC104234439 LOC104234443 LOC104234451 LOC104234454 LOC104234455 LOC104234462 LOC104234465 LOC104234468 LOC104234469 LOC104234483 LOC104234493 LOC104234496 LOC104234504 LOC104234507 LOC104234512 LOC104234514 LOC104234516
LOC104234525 LOC104234528 LOC104234529 LOC104234542 LOC104234543 LOC104234544 LOC104234547 LOC104234548 LOC104234553 LOC104234560 LOC104234563 LOC104234571 LOC104234572 LOC104234578 LOC104234583 LOC104234584 LOC104234588 LOC104234589 LOC104234595 LOC104234603 LOC104234607 LOC104234618 LOC104234621 LOC104234629 LOC104234638
LOC104234639 LOC104234648 LOC104234663 LOC104234667 LOC104234674 LOC104234680 LOC104234685 LOC104234689 LOC104234691 LOC104234696 LOC104234706 LOC104234713 LOC104234715 LOC104234717 LOC104234728 LOC104234736 LOC104234753 LOC104234757 LOC104234758 LOC104234763 LOC104234770 LOC104234777 LOC104234789 LOC104234792 LOC104234804
LOC104234805 LOC104234815 LOC104234818 LOC104234828 LOC104234832 LOC104234842 LOC104234843 LOC104234857 LOC104234859 LOC104234869 LOC104234877 LOC104234883 LOC104234890 LOC104234892 LOC104234893 LOC104234925 LOC104234935 LOC104234938 LOC104234939 LOC104234944 LOC104234945 LOC104234947 LOC104234964 LOC104234966 LOC104234975
LOC104234979 LOC104234981 LOC104234991 LOC104234992 LOC104235002 LOC104235009 LOC104235014 LOC104235023 LOC104235031 LOC104235037 LOC104235059 LOC104235066 LOC104235069 LOC104235071 LOC104235078 LOC104235085 LOC104235088 LOC104235098 LOC104235109 LOC104235112 LOC104235113 LOC104235127 LOC104235130 LOC104235138 LOC104235141
LOC104235146 LOC104235149 LOC104235154 LOC104235155 LOC104235157 LOC104235158 LOC104235170 LOC104235175 LOC104235176 LOC104235181 LOC104235192 LOC104235195 LOC104235206 LOC104235210 LOC104235216 LOC104235217 LOC104235218 LOC104235222 LOC104235225 LOC104235228 LOC104235233 LOC104235248 LOC104235253 LOC104235258 LOC104235263
LOC104235270 LOC104235277 LOC104235278 LOC104235280 LOC104235283 LOC104235305 LOC104235307 LOC104235330 LOC104235331 LOC104235333 LOC104235341 LOC104235354 LOC104235357 LOC104235368 LOC104235392 LOC104235402 LOC104235407 LOC104235412 LOC104235432 LOC104235433 LOC104235438 LOC104235441 LOC104235445 LOC104235456 LOC104235461
LOC104235462 LOC104235482 LOC104235492 LOC104235494 LOC104235501 LOC104235511 LOC104235513 LOC104235541 LOC104235544 LOC104235546 LOC104235564 LOC104235572 LOC104235579 LOC104235581 LOC104235586 LOC104235596 LOC104235600 LOC104235607 LOC104235612 LOC104235613 LOC104235622 LOC104235628 LOC104235629 LOC104235635 LOC104235640
LOC104235641 LOC104235649 LOC104235650 LOC104235654 LOC104235666 LOC104235670 LOC104235675 LOC104235677 LOC104235679 LOC104235682 LOC104235687 LOC104235688 LOC104235696 LOC104235702 LOC104235704 LOC104235705 LOC104235711 LOC104235735 LOC104235745 LOC104235748 LOC104235777 LOC104235782 LOC104235797 LOC104235802 LOC104235806
LOC104235816 LOC104235822 LOC104235825 LOC104235827 LOC104235830 LOC104235831 LOC104235844 LOC104235853 LOC104235857 LOC104235879 LOC104235881 LOC104235882 LOC104235883 LOC104235888 LOC104235889 LOC104235894 LOC104235895 LOC104235903 LOC104235908 LOC104235916 LOC104235920 LOC104235925 LOC104235928 LOC104235930 LOC104235934
LOC104235937 LOC104235944 LOC104235945 LOC104235949 LOC104235955 LOC104235962 LOC104235967 LOC104235969 LOC104235978 LOC104235982 LOC104235983 LOC104235986 LOC104235988 LOC104235989 LOC104236005 LOC104236013 LOC104236039 LOC104236043 LOC104236044 LOC104236045 LOC104236046 LOC104236050 LOC104236078 LOC104236085 LOC104236094
LOC104236097 LOC104236099 LOC104236101 LOC104236123 LOC104236132 LOC104236133 LOC104236136 LOC104236149 LOC104236158 LOC104236171 LOC104236172 LOC104236182 LOC104236192 LOC104236209 LOC104236212 LOC104236215 LOC104236221 LOC104236231 LOC104236235 LOC104236236 LOC104236240 LOC104236242 LOC104236244 LOC104236247 LOC104236252
LOC104236258 LOC104236259 LOC104236260 LOC104236263 LOC104236269 LOC104236273 LOC104236274 LOC104236281 LOC104236285 LOC104236293 LOC104236297 LOC104236299 LOC104236308 LOC104236313 LOC104236320 LOC104236322 LOC104236327 LOC104236336 LOC104236354 LOC104236356 LOC104236365 LOC104236366 LOC104236397 LOC104236408 LOC104236423
LOC104236425 LOC104236426 LOC104236433 LOC104236436 LOC104236450 LOC104236453 LOC104236460 LOC104236476 LOC104236480 LOC104236483 LOC104236485 LOC104236499 LOC104236513 LOC104236516 LOC104236523 LOC104236525 LOC104236527 LOC104236540 LOC104236549 LOC104236551 LOC104236557 LOC104236562 LOC104236563 LOC104236575 LOC104236588
LOC104236593 LOC104236606 LOC104236608 LOC104236609 LOC104236613 LOC104236615 LOC104236620 LOC104236636 LOC104236638 LOC104236642 LOC104236657 LOC104236666 LOC104236676 LOC104236682 LOC104236685 LOC104236694 LOC104236695 LOC104236701 LOC104236709 LOC104236711 LOC104236729 LOC104236730 LOC104236736 LOC104236742 LOC104236753
LOC104236757 LOC104236768 LOC104236772 LOC104236773 LOC104236774 LOC104236779 LOC104236785 LOC104236788 LOC104236795 LOC104236798 LOC104236801 LOC104236803 LOC104236812 LOC104236833 LOC104236837 LOC104236838 LOC104236840 LOC104236842 LOC104236857 LOC104236859 LOC104236860 LOC104236861 LOC104236864 LOC104236865 LOC104236866
LOC104236870 LOC104236874 LOC104236878 LOC104236879 LOC104236880 LOC104236887 LOC104236888 LOC104236889 LOC104236893 LOC104236894 LOC104236904 LOC104236913 LOC104236914 LOC104236916 LOC104236919 LOC104236936 LOC104236946 LOC104236956 LOC104236979 LOC104237002 LOC104237003 LOC104237015 LOC104237021 LOC104237029 LOC104237030
LOC104237043 LOC104237044 LOC104237046 LOC104237049 LOC104237052 LOC104237057 LOC104237059 LOC104237060 LOC104237073 LOC104237080 LOC104237085 LOC104237086 LOC104237090 LOC104237094 LOC104237095 LOC104237097 LOC104237099 LOC104237101 LOC104237105 LOC104237108 LOC104237111 LOC104237112 LOC104237133 LOC104237152 LOC104237162
LOC104237167 LOC104237169 LOC104237171 LOC104237172 LOC104237182 LOC104237183 LOC104237187 LOC104237188 LOC104237191 LOC104237204 LOC104237210 LOC104237214 LOC104237217 LOC104237223 LOC104237224 LOC104237228 LOC104237230 LOC104237234 LOC104237243 LOC104237244 LOC104237246 LOC104237267 LOC104237268 LOC104237269 LOC104237270
LOC104237272 LOC104237302 LOC104237317 LOC104237322 LOC104237337 LOC104237343 LOC104237348 LOC104237352 LOC104237359 LOC104237362 LOC104237363 LOC104237367 LOC104237381 LOC104237382 LOC104237392 LOC104237400 LOC104237409 LOC104237410 LOC104237412 LOC104237424 LOC104237425 LOC104237430 LOC104237436 LOC104237437 LOC104237444
LOC104237452 LOC104237468 LOC104237473 LOC104237477 LOC104237486 LOC104237490 LOC104237493 LOC104237496 LOC104237512 LOC104237523 LOC104237536 LOC104237543 LOC104237545 LOC104237547 LOC104237548 LOC104237552 LOC104237556 LOC104237559 LOC104237560 LOC104237578 LOC104237579 LOC104237603 LOC104237606 LOC104237610 LOC104237614
LOC104237620 LOC104237633 LOC104237638 LOC104237650 LOC104237652 LOC104237655 LOC104237659 LOC104237664 LOC104237678 LOC104237697 LOC104237699 LOC104237709 LOC104237710 LOC104237711 LOC104237714 LOC104237715 LOC104237724 LOC104237732 LOC104237743 LOC104237744 LOC104237747 LOC104237756 LOC104237775 LOC104237776 LOC104237795
LOC104237798 LOC104237799 LOC104237805 LOC104237808 LOC104237814 LOC104237823 LOC104237830 LOC104237838 LOC104237842 LOC104237845 LOC104237855 LOC104237859 LOC104237863 LOC104237864 LOC104237875 LOC104237889 LOC104237898 LOC104237900 LOC104237910 LOC104237913 LOC104237915 LOC104237916 LOC104237923 LOC104237924 LOC104237938
LOC104237939 LOC104237945 LOC104237946 LOC104237947 LOC104237951 LOC104237966 LOC104237979 LOC104237980 LOC104237981 LOC104237982 LOC104237986 LOC104237988 LOC104237989 LOC104237996 LOC104237998 LOC104238020 LOC104238024 LOC104238044 LOC104238060 LOC104238066 LOC104238079 LOC104238080 LOC104238082 LOC104238093 LOC104238104
LOC104238111 LOC104238120 LOC104238121 LOC104238122 LOC104238128 LOC104238130 LOC104238132 LOC104238139 LOC104238141 LOC104238142 LOC104238145 LOC104238146 LOC104238150 LOC104238151 LOC104238154 LOC104238167 LOC104238169 LOC104238174 LOC104238187 LOC104238190 LOC104238202 LOC104238207 LOC104238214 LOC104238216 LOC104238222
LOC104238225 LOC104238231 LOC104238248 LOC104238254 LOC104238272 LOC104238274 LOC104238275 LOC104238276 LOC104238282 LOC104238284 LOC104238292 LOC104238294 LOC104238295 LOC104238297 LOC104238298 LOC104238299 LOC104238302 LOC104238306 LOC104238311 LOC104238314 LOC104238317 LOC104238319 LOC104238323 LOC104238327 LOC104238346
LOC104238354 LOC104238358 LOC104238365 LOC104238370 LOC104238373 LOC104238374 LOC104238383 LOC104238385 LOC104238387 LOC104238391 LOC104238397 LOC104238407 LOC104238419 LOC104238420 LOC104238426 LOC104238435 LOC104238443 LOC104238446 LOC104238458 LOC104238462 LOC104238473 LOC104238477 LOC104238484 LOC104238494 LOC104238496
LOC104238498 LOC104238510 LOC104238528 LOC104238533 LOC104238534 LOC104238541 LOC104238547 LOC104238550 LOC104238557 LOC104238582 LOC104238584 LOC104238595 LOC104238601 LOC104238605 LOC104238606 LOC104238611 LOC104238612 LOC104238615 LOC104238616 LOC104238618 LOC104238624 LOC104238628 LOC104238630 LOC104238631 LOC104238632
LOC104238643 LOC104238645 LOC104238646 LOC104238648 LOC104238650 LOC104238654 LOC104238661 LOC104238672 LOC104238673 LOC104238677 LOC104238678 LOC104238690 LOC104238691 LOC104238692 LOC104238693 LOC104238697 LOC104238698 LOC104238702 LOC104238708 LOC104238709 LOC104238712 LOC104238713 LOC104238717 LOC104238725 LOC104238727
LOC104238733 LOC104238748 LOC104238752 LOC104238761 LOC104238763 LOC104238764 LOC104238766 LOC104238774 LOC104238807 LOC104238808 LOC104238810 LOC104238813 LOC104238814 LOC104238818 LOC104238826 LOC104238831 LOC104238836 LOC104238854 LOC104238856 LOC104238870 LOC104238877 LOC104238879 LOC104238883 LOC104238887 LOC104238888
LOC104238889 LOC104238892 LOC104238906 LOC104238911 LOC104238920 LOC104238930 LOC104238940 LOC104238943 LOC104238970 LOC104238971 LOC104238972 LOC104238973 LOC104238975 LOC104238984 LOC104238987 LOC104238988 LOC104238998 LOC104239006 LOC104239009 LOC104239014 LOC104239015 LOC104239017 LOC104239019 LOC104239020 LOC104239025
LOC104239034 LOC104239048 LOC104239053 LOC104239054 LOC104239059 LOC104239063 LOC104239067 LOC104239069 LOC104239070 LOC104239076 LOC104239082 LOC104239084 LOC104239086 LOC104239097 LOC104239101 LOC104239115 LOC104239118 LOC104239119 LOC104239122 LOC104239128 LOC104239133 LOC104239136 LOC104239138 LOC104239139 LOC104239141
LOC104239150 LOC104239153 LOC104239169 LOC104239178 LOC104239180 LOC104239181 LOC104239185 LOC104239188 LOC104239194 LOC104239206 LOC104239207 LOC104239218 LOC104239219 LOC104239223 LOC104239227 LOC104239232 LOC104239236 LOC104239246 LOC104239250 LOC104239261 LOC104239264 LOC104239267 LOC104239268 LOC104239269 LOC104239273
LOC104239275 LOC104239291 LOC104239295 LOC104239316 LOC104239322 LOC104239324 LOC104239328 LOC104239330 LOC104239331 LOC104239340 LOC104239344 LOC104239359 LOC104239363 LOC104239374 LOC104239382 LOC104239383 LOC104239395 LOC104239396 LOC104239406 LOC104239407 LOC104239411 LOC104239415 LOC104239429 LOC104239431 LOC104239432
LOC104239438 LOC104239443 LOC104239452 LOC104239459 LOC104239481 LOC104239485 LOC104239490 LOC104239499 LOC104239512 LOC104239519 LOC104239529 LOC104239532 LOC104239536 LOC104239537 LOC104239538 LOC104239541 LOC104239550 LOC104239554 LOC104239561 LOC104239571 LOC104239575 LOC104239579 LOC104239583 LOC104239590 LOC104239592
LOC104239598 LOC104239611 LOC104239614 LOC104239619 LOC104239620 LOC104239623 LOC104239634 LOC104239636 LOC104239643 LOC104239646 LOC104239651 LOC104239658 LOC104239667 LOC104239671 LOC104239676 LOC104239684 LOC104239698 LOC104239707 LOC104239709 LOC104239712 LOC104239716 LOC104239719 LOC104239745 LOC104239747 LOC104239751
LOC104239752 LOC104239755 LOC104239756 LOC104239761 LOC104239762 LOC104239779 LOC104239780 LOC104239781 LOC104239782 LOC104239793 LOC104239801 LOC104239802 LOC104239805 LOC104239812 LOC104239815 LOC104239816 LOC104239826 LOC104239844 LOC104239863 LOC104239872 LOC104239882 LOC104239890 LOC104239902 LOC104239903 LOC104239904
LOC104239907 LOC104239909 LOC104239910 LOC104239913 LOC104239920 LOC104239921 LOC104239927 LOC104239946 LOC104239949 LOC104239961 LOC104239964 LOC104239971 LOC104239975 LOC104239979 LOC104239989 LOC104239991 LOC104239998 LOC104240000 LOC104240004 LOC104240009 LOC104240011 LOC104240022 LOC104240025 LOC104240034 LOC104240041
LOC104240049 LOC104240062 LOC104240079 LOC104240083 LOC104240085 LOC104240087 LOC104240097 LOC104240104 LOC104240106 LOC104240117 LOC104240121 LOC104240124 LOC104240128 LOC104240135 LOC104240153 LOC104240165 LOC104240170 LOC104240185 LOC104240186 LOC104240195 LOC104240201 LOC104240202 LOC104240203 LOC104240205 LOC104240209
LOC104240211 LOC104240212 LOC104240216 LOC104240217 LOC104240223 LOC104240228 LOC104240230 LOC104240237 LOC104240242 LOC104240253 LOC104240260 LOC104240261 LOC104240263 LOC104240268 LOC104240270 LOC104240272 LOC104240279 LOC104240282 LOC104240310 LOC104240311 LOC104240312 LOC104240314 LOC104240315 LOC104240321 LOC104240324
LOC104240333 LOC104240344 LOC104240347 LOC104240350 LOC104240351 LOC104240377 LOC104240392 LOC104240394 LOC104240395 LOC104240401 LOC104240402 LOC104240404 LOC104240409 LOC104240422 LOC104240430 LOC104240436 LOC104240442 LOC104240450 LOC104240451 LOC104240469 LOC104240470 LOC104240480 LOC104240490 LOC104240491 LOC104240493
LOC104240496 LOC104240501 LOC104240504 LOC104240508 LOC104240516 LOC104240519 LOC104240533 LOC104240537 LOC104240549 LOC104240551 LOC104240553 LOC104240554 LOC104240559 LOC104240562 LOC104240563 LOC104240576 LOC104240592 LOC104240611 LOC104240620 LOC104240625 LOC104240636 LOC104240648 LOC104240651 LOC104240652 LOC104240655
